Protein lipoylation via endogenous pathway in Penicillium antarcticum

Class: Protein modification. Proteins placed by automatic annotation (unreviewed entries).

Sub-pathway: protein N(6)-(lipoyl)lysine from octanoyl-[acyl-carrier-protein]
Step 1 of 2: lipoyl(octanoyl) transferase (EC 2.3.1.181). Genes: PENANT_c017G01423 (A0A1V6Q234)
  octanoyl-[ACP] + L-lysyl-[protein] = N(6)-octanoyl-L-lysyl-[protein] + holo-[ACP] + H(+) [RHEA:17665]
Step 2 of 2: lipoyl synthase (EC 2.8.1.8). Genes: PENANT_c017G09645 (A0A1V6Q2C7)
  [[Fe-S] cluster scaffold protein carrying a second [4Fe-4S](2+) cluster] + N(6)-octanoyl-L-lysyl-[protein] + 2 oxidized [2Fe-2S]-[ferredoxin] + 2 S-adenosyl-L-methionine + 4 H(+) = [[Fe-S] cluster scaffold protein] + N(6)-[(R)-dihydrolipoyl]-L-lysyl-[protein] + 4 Fe(3+) + 2 hydrogen sulfide + 2 5'-deoxyadenosine + 2 L-methionine + 2 reduced [2Fe-2S]-[ferredoxin] [RHEA:16585]
